AGORA2 Acaricomes phytoseiuli DSM 14247: CoA synthesis
Organism: Acaricomes phytoseiuli DSM 14247
10 reactions and 8 genes.

1. acyl-carrier protein synthase (ACPS1), EC 2.7.8.7
   apoprotein + Coenzyme A → acyl carrier protein + proton + adenosine 3,5-bismonophosphate(4-)  (cytosol)
   Genes: C501_RS0100855

2. 3-methyl-2-oxobutanoate hydroxymethyltransferase (MOHMT), EC 2.1.2.11
   3-methyl-2-oxobutanoate + Water + 5,10-Methylenetetrahydrofolate → 2-Dehydropantoate + 5,6,7,8-Tetrahydrofolate  (cytosol)
   Genes: C501_RS0105825

3. 2 dehydropantoate 2 reductase (DPRr), EC 1.1.1.169
   2-Dehydropantoate + proton + Nicotinamide adenine dinucleotide phosphate - reduced ⇌ Nicotinamide adenine dinucleotide phosphate + (R)-Pantoate  (cytosol)
   Genes: C501_RS0106095

4. pantothenate synthase (PANTS), EC 6.3.2.1
   beta-alanine + ATP + (R)-Pantoate → AMP + proton + (R)-Pantothenate + Diphosphate  (cytosol)
   Genes: C501_RS0103665

5. Pantothenate Kinase (PNTK), EC 2.7.1.33
   ATP + (R)-Pantothenate → D-4-Phosphopantothenate + ADP + proton  (cytosol)
   Genes: C501_RS0102030

6. Phosphopantothenate-Cysteine Ligase (PPNCL3), EC 6.3.2.-, 6.3.2.5
   D-4-Phosphopantothenate + ATP + L-cysteine → N-((R)-4-Phosphopantothenoyl)-L-cysteine + AMP + proton + Diphosphate  (cytosol)
   Genes: C501_RS0110920

7. Phosphopantothenoylcysteine Decarboxylase (PPCDC), EC 4.1.1.36
   N-((R)-4-Phosphopantothenoyl)-L-cysteine + proton → Carbon dioxide + Pantetheine 4-phosphate  (cytosol)
   Genes: C501_RS0110920 and C501_RS0110920

8. Phosphopantetheine Adenylyltransferase (Ec 2.7.7.3) (PTPAT)
   ATP + proton + Pantetheine 4-phosphate → Dephospho-CoA + Diphosphate  (cytosol)
   Genes: C501_RS0105940

9. Dephospho Coenzyme A Kinase (DPCOAK), EC 2.7.1.24
   ATP + Dephospho-CoA → ADP + Coenzyme A + proton  (cytosol)
   Genes: C501_RS0108455

10. (R)-4-Phosphopantothenate:L-Cysteine Ligase Ec:6.3.2.5 (r0671)
   D-4-Phosphopantothenate + CTP + L-cysteine → N-((R)-4-Phosphopantothenoyl)-L-cysteine + CMP + proton + Diphosphate  (cytosol)
   Genes: C501_RS0110920